Organism: Chimaeribacter arupi DSM 115072, genome GCF_030582835.1 (Gammaproteobacteria); 9 of 10 orthologous groups of one pathway present.

- PyrB, Asparta (COG0540; Hte carbamoyltransferase, catalytic subunit): P0E69_RS17520 (WP_072931800.1, 315 aa)
- PyrC, Dihydroorotase (COG0418; EC 3.5.2.3): P0E69_RS12375 (WP_304482196.1, 350 aa)
  (S)-dihydroorotate + H2O = N-carbamoyl-L-aspartate + H(+)
- PyrD, Dihydroorotate dehydrogenase (COG0167; EC 1.3.5.2): P0E69_RS12865 (WP_072925710.1, 336 aa), P0E69_RS22185 (WP_212589167.1, 351 aa)
  (S)-dihydroorotate + a quinone = orotate + a quinol
- PyrE, Orotate phosphoribosyltransferase (COG0461; EC 2.4.2.10): P0E69_RS19580 (WP_072931504.1, 213 aa), P0E69_RS22180 (WP_304484070.1, 216 aa)
  orotidine 5'-phosphate + diphosphate = orotate + 5-phospho-alpha-D-ribose 1-diphosphate
- PyrF, Orotidine-5'-phosphate decarboxylase (COG0284; EC 4.1.1.23): P0E69_RS11015 (WP_072933014.1, 242 aa)
  orotidine 5'-phosphate + H(+) = UMP + CO2
- Adk, Adenylate kinase (COG0563; EC 2.7.4.3): P0E69_RS07125 (WP_304483213.1, 179 aa), P0E69_RS14880 (WP_072926446.1, 214 aa)
  AMP + ATP = 2 ADP
- PyrH, Uridylate kinase (COG0528; EC 2.7.4.22): P0E69_RS04280 (WP_072932486.1, 241 aa)
  UMP + ATP = UDP + ADP
- Ndk, Nucleoside diphosphate kinase (COG0105; EC 2.7.4.6): P0E69_RS04975 (WP_072930234.1, 143 aa)
  (1) a ribonucleoside 5'-diphosphate + ATP = a ribonucleoside 5'-triphosphate + ADP. (2) a 2'-deoxyribonucleoside 5'-diphosphate + ATP = a 2'-deoxyribonucleoside 5'-triphosphate + ADP
- PyrG, CTP synthase (UTP-ammonia lyase) (COG0504; EC 6.3.4.2): P0E69_RS15785 (WP_304482338.1, 407 aa), P0E69_RS16275 (WP_101828770.1, 545 aa)
  UTP + L-glutamine + ATP + H2O = CTP + L-glutamate + ADP + phosphate + 2 H(+)
Not found in this genome: AllB (COG0044)

Pathway or system: Pyrimidine biosynthesis.
